Path2Models BMID000000141102: Sulfur metabolism
Organism: Pelotomaculum thermopropionicum (strain DSM 13744 / JCM 10971 / SI)
8 reactions and 7 genes.
The model assigns no subsystems; reactions are grouped by the KEGG pathway of their KEGG reaction, so a group may be only a fragment of its pathway. Arrows are two-way because the pipeline did not curate directions.

reaction | equation | compartment | EC | gene rule | PMID
ATP:adenylylsulfate 3'-phosphotransferase | H(+) + 3'-phosphoadenosine-5'-phosphosulfate + ADP <=> adenosine 5'-phosphosulfate + ATP | intracellular | 2.7.1.25 | PTH_0238 | -
ATP:sulfate adenylyltransferase | H(+) + ATP + sulfate <=> diphosphate(3-) + adenosine 5'-phosphosulfate | intracellular | 2.7.7.4 | PTH_0241 | -
AMP,sulfite:acceptor oxidoreductase (adenosine-5'-phosphosulfate-forming) | H(+) + AMP + HSO(3)(-) + FAD <=> adenosine 5'-phosphosulfate + FADH2 | intracellular | 1.8.99.2 | PTH_0239 or PTH_0240 | -
3'-Phospho-5'-adenylyl sulfate 3'-phosphohydrolase | H2O + 3'-phosphoadenosine-5'-phosphosulfate <=> adenosine 5'-phosphosulfate + phosphate | intracellular | 3.1.3.7 | PTH_0238 | -
ADP:sulfate adenylyltransferase | H(+) + sulfate + ADP <=> adenosine 5'-phosphosulfate + phosphate | intracellular | 2.7.7.5 | PTH_0241 | -
Adenylylsulfate sulfohydrolase | H2O + adenosine 5'-phosphosulfate <=> 2 H(+) + AMP + sulfate | intracellular | 3.6.2.1 | PTH_0241 | -
O3-acetyl-L-serine:hydrogen-sulfide 2-amino-2-carboxyethyltransferase | acetate + L-cysteine zwitterion <=> O-acetyl-L-serine zwitterion + hydrogen sulfide | intracellular | 2.5.1.47, 2.5.1.49, 2.5.1.65, 4.2.99.8 | PTH_0247 or PTH_2596 | -
acetyl-CoA:L-serine O-acetyltransferase | CoA + O-acetyl-L-serine zwitterion <=> acetyl-CoA(4-) + L-serine | intracellular | 2.3.1.30 | PTH_0294 | -